# EPHA5
Organism: Sus scrofa

Ligands in cell-cell communication lists:
1. EFNA1 (Ephrin-A1): listed by ConnectomeDB2025; inferred from the human pair; PMID 22568954, 8755474
2. EFNA2: listed by ConnectomeDB2025; inferred from the human pair; PMID 10531456, 22568954
3. EFNA3: listed by ConnectomeDB2025; inferred from the human pair; PMID 10516308, 22568954
4. EFNA4: listed by ConnectomeDB2025; inferred from the human pair; PMID 22568954, 8755474
5. EFNA5: listed by ConnectomeDB2025; inferred from the human pair; PMID 10531456, 22568954